# Redox homeostasis > enzymatic reactive oxygen scavenging > catalase

Organism: Populus trichocarpa
Source: MapMan bin assignment (PLAZA 5.0)

Genes assigned to this bin (3):
- LOC7492123 (catalase-2)
- LOC7494699 (catalase isozyme 1)
- LOC7496858 (catalase isozyme 1)

Identifier: 10.2.2
Parent bin: Redox homeostasis > enzymatic reactive oxygen scavenging
